CTP biosynthesis via de novo pathway in Bacillus cereus ATCC 14579

Class: Pyrimidine metabolism. Proteins placed by automatic annotation (unreviewed entries).

Sub-pathway: UDP from UMP (UMPK route)
Step 1 of 1: UMP kinase (EC 2.7.4.22). Genes: pyrH (BC_1738, Q81F63)
  UMP + ATP = UDP + ADP [RHEA:24400]
